Pathway: Taurine and hypotaurine metabolism - Tomitella fengzijianii
KEGG pathway toy00430
Organism: Tomitella fengzijianii (Prokaryotes > Bacteria > Actinomycetota > Tomitella)
Derived from the reference map by orthology, which does not show that the pathway is active here.
Class: Metabolism > Metabolism of other amino acids

## Phosphate acetyltransferase-acetate kinase pathway, acetyl-CoA => acetate (module M00579, complete in this genome)
(1) Acetyl-CoA <=> Acetyl phosphate. Acetyl-CoA + Orthophosphate <=> CoA + Acetyl phosphate (R00230, EC 2.3.1.8). Catalysed by phosphate acetyltransferase: FO059_15020.
(2) Acetyl phosphate <=> Acetate. ATP + Acetate <=> ADP + Acetyl phosphate (R00315, EC 2.7.2.1). Catalysed by acetate kinase: FO059_15015.

## Further reactions
- L-Cysteate => Taurine. L-Cysteate <=> Taurine + CO2 (R01682, EC 4.1.1.15). Catalysed by glutamate decarboxylase: FO059_01670.
- L-Glutamate => 2-Oxoglutarate. L-Glutamate + NAD+ + H2O <=> 2-Oxoglutarate + Ammonia + NADH + H+ (R00243, EC 1.4.1.2). Catalysed by glutamate dehydrogenase: FO059_13080.
- 3-Sulfino-L-alanine => Hypotaurine. 3-Sulfino-L-alanine <=> Hypotaurine + CO2 (R02466, EC 4.1.1.15). Catalysed by glutamate decarboxylase: FO059_01670.

## Modules complete in this genome
- Phosphate acetyltransferase-acetate kinase pathway, acetyl-CoA => acetate (M00579)
